Organism: Mycetocola manganoxydans. Proteins placed by automatic annotation (unreviewed entries).

Sub-pathway: L-glutamate 5-semialdehyde from L-glutamate
Step 1 of 2: glutamate 5-kinase (EC 2.7.2.11). Genes: proB (D9V29_07515, A0A3L6ZUX7)
  L-glutamate + ATP = L-glutamyl 5-phosphate + ADP [RHEA:14877]
Step 2 of 2: glutamate-5-semialdehyde dehydrogenase (EC 1.2.1.41). Genes: proA (D9V29_07520, A0A3L6ZVI0)
  L-glutamate 5-semialdehyde + phosphate + NADP(+) = L-glutamyl 5-phosphate + NADPH + H(+) [RHEA:19541]

Sub-pathway: L-proline from L-glutamate 5-semialdehyde
Step 1 of 1: pyrroline-5-carboxylate reductase (EC 1.5.1.2). Genes: proC (D9V29_12915, A0A3L6ZLZ8)
  L-proline + NADP(+) = (S)-1-pyrroline-5-carboxylate + NADPH + 2 H(+) [RHEA:14109]
  L-proline + NAD(+) = (S)-1-pyrroline-5-carboxylate + NADH + 2 H(+) [RHEA:14105]

Not placed at a step:
Other members. Genes: rocD (D9V29_08640, A0A3L6ZWB7)

Pathway: L-proline biosynthesis (amino-acid biosynthesis) in Mycetocola manganoxydans.
